AMP biosynthesis via de novo pathway in Streptomyces noursei

Class: Purine metabolism. Proteins placed by automatic annotation (unreviewed entries).

Sub-pathway: AMP from IMP
Step 1 of 2: adenylosuccinate synthase (EC 6.3.4.4). Genes: purA (AOB60_42160, A0A2N8P6N5)
  IMP + L-aspartate + GTP = N(6)-(1,2-dicarboxyethyl)-AMP + GDP + phosphate + 2 H(+) [RHEA:15753]
Step 2 of 2: adenylosuccinate lyase (EC 4.3.2.2). Genes: AOB60_25125 (A0A2N8P9D1)
  (2S)-2-[5-amino-1-(5-phospho-beta-D-ribosyl)imidazole-4-carboxamido]succinate = 5-amino-1-(5-phospho-beta-D-ribosyl)imidazole-4-carboxamide + fumarate [RHEA:23920]
  N(6)-(1,2-dicarboxyethyl)-AMP = fumarate + AMP [RHEA:16853]
